Path2Models BMID000000140528: Glycine, serine and threonine metabolism
Organism: Drosophila erecta
36 reactions and 29 genes.
The model assigns no subsystems; reactions are grouped by the KEGG pathway of their KEGG reaction, so a group may be only a fragment of its pathway. Arrows are two-way because the pipeline did not curate directions.

- H2O + L-cystathionine dizwitterion ⇌ homocysteine zwitterion + L-serine in the intracellular. L-serine hydro-lyase (adding homocysteine; L-cystathionine-forming) (EC 4.2.1.22), encoded by LOC6549875.
- homocysteine zwitterion + betaine ⇌ N,N-dimethylglycine zwitterion + L-methionine zwitterion in the intracellular. Trimethylaminoacetate:L-homosysteine S-methyltransferase (EC 2.1.1.5), encoded by LOC6549347 or LOC6549323.
- L-serine + glyoxylate ⇌ glycine + 3-hydroxypyruvate in the intracellular. L-Serine:glyoxylate aminotransferase (EC 2.6.1.45), encoded by Agxt.
- glycine + acetaldehyde ⇌ L-allothreonine zwitterion in the intracellular. L-Allothreonine acetaldehyde-lyase (EC 4.1.2.48, 4.1.2.49, 4.1.2.5), encoded by LOC6554166.
- H2O + Electron-transferring flavoprotein + sarcosine ⇌ a reduced electron-transfer flavoprotein + glycine + formaldehyde in the intracellular. sarcosine:electron-transfer flavoprotein oxidoreductase (demethylating) (EC 1.5.8.3), encoded by Sardh.
- H2O + sarcosine + dioxygen ⇌ hydrogen peroxide + glycine + formaldehyde in the intracellular. sarcosine:oxygen oxidoreductase (demethylating) (EC 1.5.3.1), encoded by Sardh.
- (6R)-5,10-methylenetetrahydrofolate + H2O + glycine ⇌ L-serine + (6S)-5,6,7,8-tetrahydrofolate in the intracellular. 5,10-Methylenetetrahydrofolate:glycine hydroxymethyltransferase (EC 2.1.2.1), encoded by Shmt or LOC6542093.
- pyruvate + L-serine ⇌ L-alanine zwitterion + 3-hydroxypyruvate in the intracellular. L-Serine:pyruvate aminotransferase (EC 2.6.1.51), encoded by Agxt.
- H(+) + NADH(2-) + 3-hydroxypyruvate ⇌ D-glycerate + NAD(+) in the intracellular. D-Glycerate:NAD+ 2-oxidoreductase (EC 1.1.1.26, 1.1.1.29, 1.1.1.79, 1.1.1.81), encoded by LOC6552740.
- H(+) + 3-phospho-D-glycerate + ADP ⇌ D-glycerate + ATP in the intracellular. ATP:(R)-glycerate 3-phosphotransferase (EC 2.7.1.31), encoded by LOC6542142.
- H(+) + 3-hydroxypyruvate + NADPH ⇌ D-glycerate + NADP(+) in the intracellular. D-Glycerate:NADP+ 2-oxidoreductase (EC 1.1.1.79, 1.1.1.81, 1.1.1.92), encoded by LOC6552740.
- H2O + betaine aldehyde + NADP(+) ⇌ 2 H(+) + betaine + NADPH in the intracellular. p-Cumic alcohol:NADP+ oxidoreductase (EC 1.2.1.8), encoded by Aldh7A1.
- H2O + betaine aldehyde + NAD(+) ⇌ 2 H(+) + NADH(2-) + betaine in the intracellular. p-cumic alcohol:NAD+ oxidoreductase (EC 1.2.1.3, 1.2.1.8), encoded by Aldh7A1.
- H(+) + NADH(2-) + 3-phospho-hydroxypyruvate ⇌ 3-phospho-D-glycerate + NAD(+) in the intracellular. 3-Phospho-D-glycerate:NAD+ 2-oxidoreductase (EC 1.1.1.95), encoded by LOC6542885.
- 3-phospho-D-glycerate ⇌ 2-phospho-D-glycerate in the intracellular. 2-Phospho-D-glycerate 2,3-phosphomutase (EC 5.4.2.1, 5.4.2.4), encoded by LOC6555056 or LOC6554093.
- 2 H(+) + NADH(2-) + L-2-amino-3-oxobutanoate ⇌ L-threonine zwitterion + NAD(+) in the intracellular. L-threonine:NAD+ oxidoreductase (EC 1.1.1.103), encoded by Tdh.
- H(+) + NADH(2-) + lipoylprotein ⇌ dihydrolipoylprotein + NAD(+) in the intracellular. dihydrolipoylprotein:NAD+ oxidoreductase (EC 1.8.1.4), encoded by LOC6546358.
- NH4(+) + dihydrolipoylprotein + (6R)-5,10-methylenetetrahydrofolate ⇌ (6S)-5,6,7,8-tetrahydrofolate + S(8)-aminomethyldihydrolipoylprotein in the intracellular. S-aminomethyldihydrolipoylprotein:(6S)-tetrahydrofolate aminomethyltransferase (ammonia-forming) (EC 2.1.2.10), encoded by LOC6542093 or Shmt.
- CO(2) + S(8)-aminomethyldihydrolipoylprotein ⇌ glycine + lipoylprotein in the intracellular. glycine:lipoylprotein oxidoreductase (decarboxylating and acceptor-aminomethylating) (EC 1.4.4.2), encoded by LOC6552053.
- glycine + acetaldehyde ⇌ L-threonine zwitterion in the intracellular. L-threonine acetaldehyde-lyase (glycine-forming) (EC 4.1.2.48, 4.1.2.5), encoded by LOC6554166.
- NH4(+) + 2-oxobutanoate ⇌ L-threonine zwitterion in the intracellular. L-threonine ammonia-lyase (2-oxobutanoate-forming) (EC 4.3.1.19), encoded by LOC6552544.
- H2O + glycine + dioxygen ⇌ NH4(+) + hydrogen peroxide + glyoxylate in the intracellular. glycine:oxygen oxidoreductase (deaminating) (EC 1.4.3.19, 1.4.3.3), encoded by Daao2 or LOC6544107 or Agxt.
- 2-oxoglutarate + glycine ⇌ glyoxylate + L-glutamate in the intracellular. Glycine:2-oxoglutarate aminotransferase (EC 2.6.1.4, 2.6.1.44), encoded by LOC6544107 or Agxt or Daao2.
- 2-oxoglutarate + O-phospho-L-serine ⇌ 3-phospho-hydroxypyruvate + L-glutamate in the intracellular. 3-Phosphoserine:2-oxoglutarate aminotransferase (EC 2.6.1.52), encoded by LOC6554956.
- H2O + 2 ferricytochrome c + glycine ⇌ 2 H(+) + NH4(+) + 2 ferrocytochrome c + glyoxylate in the intracellular. Glycine:ferricytochrome-c oxidoreductase (deaminating) (EC 1.4.2.1), encoded by Daao2 or LOC6544107 or Agxt.
- H2O + L-cystathionine dizwitterion ⇌ NH4(+) + 2-oxobutanoate + L-cysteine zwitterion in the intracellular. L-cystathionine cysteine-lyase (deaminating; 2-oxobutanoate-forming) (EC 4.4.1.1), encoded by Cth.
- H2O + L-cysteine zwitterion ⇌ H(+) + L-serine + hydrogen sulfide in the intracellular. L-serine hydro-lyase (adding hydrogen sulfide, L-cysteine-forming) (EC 4.2.1.22, 4.4.1.1), encoded by LOC6549875.
- H2O + O-phospho-L-serine ⇌ L-serine + phosphate in the intracellular. O-phospho-L-serine phosphohydrolase (EC 3.1.3.2, 3.1.3.26, 3.1.3.3, 3.1.3.8), encoded by aay.
- NH4(+) + pyruvate ⇌ L-serine in the intracellular. L-serine ammonia-lyase (EC 4.2.1.13, 4.3.1.15, 4.3.1.17, 4.3.1.19), encoded by LOC6552544.
- NH4(+) + hydrogen peroxide + methylglyoxal ⇌ ammonioacetone + H2O + dioxygen in the intracellular. aminoacetone:oxygen oxidoreductase(deaminating) (EC 1.4.3.21, 1.4.3.4), encoded by shps.
- H(+) + CoA + L-2-amino-3-oxobutanoate ⇌ acetyl-CoA(4-) + glycine in the intracellular. Acetyl-CoA:glycine C-acetyltransferase (EC 2.3.1.29, 2.3.1.37), encoded by Gcat.
- H(+) + glycine + succinyl-CoA(5-) ⇌ CoA + CO(2) + 5-aminolevulinate in the intracellular. succinyl-CoA:glycine C-succinyltransferase (decarboxylating) (EC 2.3.1.37), encoded by Alas.
- H(+) + S-adenosyl-L-homocysteine + sarcosine ⇌ S-adenosyl-L-methionine + glycine in the intracellular. S-Adenosyl-L-methionine:glycine N-methyltransferase (EC 2.1.1.156, 2.1.1.162, 2.1.1.20), encoded by LOC6553637.
- H(+) + NADH(2-) + betaine aldehyde ⇌ NAD(+) + choline in the intracellular. R08557 (EC 1.1.1.-, 1.1.1.1, 1.1.99.1), encoded by LOC6550635 or Gld.
- choline + an oxidized electron acceptor ⇌ AH2 + betaine aldehyde in the intracellular. choline:acceptor 1-oxidoreductase (EC 1.1.99.1), encoded by LOC6550635 or Gld.
- H(+) + betaine aldehyde + NADPH ⇌ NADP(+) + choline in the intracellular. R08558 (EC 1.1.1.-, 1.1.1.1), encoded by LOC6550635 or Gld.

Genes: LOC6555056, LOC6554093, LOC6550635, Gld, Aldh7A1, LOC6542142, Agxt, LOC6542885, LOC6549875, Cth, LOC6554166, LOC6554956, Sardh, aay, Shmt, LOC6542093, LOC6552544, Daao2, LOC6544107, Tdh, Gcat, LOC6552053, Alas, shps, LOC6552740, LOC6546358, LOC6553637, LOC6549347, LOC6549323